Protein lipoylation via exogenous pathway in Colletotrichum shisoi

Class: Protein modification. Proteins placed by automatic annotation (unreviewed entries).

Other members. Genes: Aim22 (CSHISOI_03466, A0A5Q4BY82)
